Protein homeostasis > proteolysis > serine-type peptidase activities > chloroplast Clp-type protease complex > proteolytic core component ClpP1/3-6
Tripterygium wilfordii, MapMan bin assignment (PLAZA 5.0)

Identifier: 19.4.2.9.1
Parent bin: Protein homeostasis > proteolysis > serine-type peptidase activities > chloroplast Clp-type protease complex

Genes assigned to this bin (7):
TWI75G1411, TWI74G0782, TWI59G0892, TWI38G0988, TWI12G0437, TWI31G0696, TWI36G0307
